Transport, extracellular in Aestuariibacter aggregatus CGMCC 1 8995
Subsystem of EMBL GEMs Aestuariibacter aggregatus CGMCC 1 8995, a genome-scale metabolic model of Aestuariibacter aggregatus CGMCC 1 8995. It holds 33 reactions and 21 genes.
The model file names no subsystems; reactions are grouped by the subsystem or pathway that their identifiers have in BiGG, VMH, KEGG or MetaCyc, so a group may be only a fragment of its pathway.

- Acetaldehyde [extracellular space] <=> Acetaldehyde [cytosol]. Acetaldehyde reversible transport, spontaneous (no gene).
- Adenine [extracellular space] + H+ [extracellular space] => Adenine [cytosol] + H+ [cytosol]. Adenine transport in via proton symport, encoded by WP_073324919.1.
- L-Alanine [extracellular space] + H+ [extracellular space] <=> L-Alanine [cytosol] + H+ [cytosol]. L alanine reversible transport via proton symport, encoded by WP_073321549.1 or WP_073322382.1.
- L-Alanine [extracellular space] + Sodium [extracellular space] => L-Alanine [cytosol] + Sodium [cytosol]. Alanine-Sodium symporter, encoded by WP_073321549.1.
- Benzoate [extracellular space] <=> Benzoate [cytosol]. Benzoate transport (diffusion), spontaneous (no gene).
- Choline [extracellular space] + H+ [extracellular space] <=> Choline [cytosol] + H+ [cytosol]. Choline transport via proton symport, encoded by WP_073321692.1.
- CO2 [extracellular space] <=> CO2 [cytosol]. CO2 transporter via diffusion, spontaneous (no gene).
- Deoxyadenosine [extracellular space] + H+ [extracellular space] => Deoxyadenosine [cytosol] + H+ [cytosol]. Deoxyadenosine transport in via proton symport, encoded by WP_073325142.1.
- Deoxycytidine [extracellular space] + H+ [extracellular space] => Deoxycytidine [cytosol] + H+ [cytosol]. Deoxycytidine transport in via proton symport, encoded by WP_073325142.1.
- H+ [extracellular space] + D-Lactate [extracellular space] <=> H+ [cytosol] + D-Lactate [cytosol]. D lactate transport via proton symport, encoded by WP_073322068.1.
- ATP [cytosol] + H2O [cytosol] + Deoxyribose [extracellular space] => ADP [cytosol] + H+ [cytosol] + Phosphate [cytosol] + Deoxyribose [cytosol]. Deoxyribose transport via ABC system, no gene assigned.
- Deoxyuridine [extracellular space] + H+ [extracellular space] => Deoxyuridine [cytosol] + H+ [cytosol]. Deoxyuridine transport in via proton symport, encoded by WP_073325142.1.
- D-Glucose [extracellular space] + H+ [extracellular space] => D-Glucose [cytosol] + H+ [cytosol]. D-glucose transport in via proton symport, encoded by WP_073324445.1.
- Glycolate [extracellular space] + H+ [extracellular space] <=> Glycolate [cytosol] + H+ [cytosol]. Glycolate transport via proton symport, reversible, encoded by WP_073322068.1.
- Glycine [extracellular space] + H+ [extracellular space] <=> Glycine [cytosol] + H+ [cytosol]. Glycine reversible transport via proton symport, encoded by WP_073321549.1 or WP_073322382.1.
- Guanine [extracellular space] + H+ [extracellular space] => Guanine [cytosol] + H+ [cytosol]. Guanine reversible transport via proton symport, encoded by WP_073324919.1 or WP_073324923.1.
- H2O [extracellular space] <=> H2O [cytosol]. H2O transport via diffusion, spontaneous (no gene).
- Hydrogen sulfide [extracellular space] <=> Hydrogen sulfide [cytosol]. H2St, spontaneous (no gene).
- H+ [extracellular space] + Hypoxanthine [extracellular space] => H+ [cytosol] + Hypoxanthine [cytosol]. Hypoxanthine reversible transport via proton symport, encoded by WP_073324923.1.
- H+ [extracellular space] + Potassium [extracellular space] => H+ [cytosol] + Potassium [cytosol]. Potassium reversible transport  via proton symport, encoded by WP_073318473.1 or WP_073320954.1.
- H+ [extracellular space] + Lactose [extracellular space] <=> H+ [cytosol] + Lactose [cytosol]. Lactose transport via proton symport, no gene assigned.
- H+ [extracellular space] + L-Lactate [extracellular space] <=> H+ [cytosol] + L-Lactate [cytosol]. L lactate reversible transport via proton symport, encoded by WP_073322068.1.
- Sodium [cytosol] + H+ [extracellular space] => H+ [cytosol] + Sodium [extracellular space]. Sodium proton antiporter  HNA is 11, encoded by WP_073316855.1 or WP_073324385.1 or WP_073324524.1.
- 2 Sodium [cytosol] + 3 H+ [extracellular space] => 3 H+ [cytosol] + 2 Sodium [extracellular space]. Sodium proton antiporter (H:NA is 1.5), encoded by WP_073322290.1.
- Ammonium [extracellular space] <=> Ammonium [cytosol]. Ammonia reversible transport, encoded by WP_073324282.1 (can also be spontaneous).
- Nitric oxide [extracellular space] <=> Nitric oxide [cytosol]. NO transport (diffusion), no gene assigned.
- O2 [extracellular space] <=> O2 [cytosol]. O2 transport  diffusion, spontaneous (no gene).
- H+ [extracellular space] + Phosphate [extracellular space] <=> H+ [cytosol] + Phosphate [cytosol]. Phosphate reversible transport via symport, encoded by WP_073320095.1 or WP_073324879.1.
- H+ [extracellular space] + L-Proline [extracellular space] <=> H+ [cytosol] + L-Proline [cytosol]. L proline reversible transport via proton symport, encoded by WP_073322434.1 or WP_073325066.1.
- Sodium [extracellular space] + L-Proline [extracellular space] => Sodium [cytosol] + L-Proline [cytosol]. Na+/Proline-L symporter, encoded by WP_073325066.1.
- 2 Sodium [extracellular space] + Sulfate [extracellular space] => 2 Sodium [cytosol] + Sulfate [cytosol]. SO4t4 2, encoded by WP_084526106.1.
- Spermidine [cytosol] + H+ [extracellular space] => H+ [cytosol] + Spermidine [extracellular space]. Spermidine transport out via proton antiport, encoded by WP_073324202.1.
- H+ [extracellular space] + Uridine [extracellular space] => H+ [cytosol] + Uridine [cytosol]. Uridine transport in via proton symport, encoded by WP_073325142.1.